Cellular respiration > pyruvate oxidation > mitochondrial pyruvate dehydrogenase complex > E1 component subcomplex
Arabidopsis thaliana, MapMan bin assignment (Mercator4 X4, Ensembl Plants 39)

Identifier: 2.2.1.1
Parent bin: Cellular respiration > pyruvate oxidation > mitochondrial pyruvate dehydrogenase complex
Child terms with annotated genes: Cellular respiration > pyruvate oxidation > mitochondrial pyruvate dehydrogenase complex > E1 component subcomplex > alpha subunit (2); Cellular respiration > pyruvate oxidation > mitochondrial pyruvate dehydrogenase complex > E1 component subcomplex > beta subunit (1)

Cellular respiration > pyruvate oxidation > mitochondrial pyruvate dehydrogenase complex > E1 component subcomplex > alpha subunit (2):
- E1 ALPHA (pyruvate dehydrogenase complex E1 alpha subunit)
- IAR4 (thiamine diphosphate-binding fold (THDP-binding) superfamily protein)

Cellular respiration > pyruvate oxidation > mitochondrial pyruvate dehydrogenase complex > E1 component subcomplex > beta subunit (1):
MAB1
